AGORA2 Prevotella intermedia 17: Starch and sucrose metabolism
Organism: Prevotella intermedia 17
13 reactions and 5 genes.
Reactions are grouped by the subsystem they have in other AGORA2 strains.

- Maltose + maltotriose → D-glucose + Maltotetraose in the cytoplasm. Amylomaltase (maltotriose) (EC 2.4.1.25), encoded by g.26179.CDS.745.
- Maltose + Maltotetraose → D-glucose + maltopentaose in the cytoplasm. Amylomaltase (maltotetraose) (EC 2.4.1.25), encoded by g.26179.CDS.745.
- Maltose + maltopentaose → D-glucose + Maltohexaose in the cytoplasm. Amylomaltase (maltopentaose) (EC 2.4.1.25), encoded by g.26179.CDS.745.
- Maltose + Maltohexaose → D-glucose + maltoheptaose in the cytoplasm. Amylomaltase (maltohexaose) (EC 2.4.1.25), encoded by g.26179.CDS.745.
- 8 H2O + starch, structure 1 (1,6-{7[1,4-Glc], 4[1,4-Glc]}) → 8 D-glucose + starch, structure 2 (1,6-{2[1,4-Glc], [1,4-Glc]}) in the periplasm. Alpha-Amylase, Extracellular (Strch1 -> Strch2), periplasmatic, no gene assigned.
- H2O + starch, structure 2 (1,6-{2[1,4-Glc], [1,4-Glc]}) → D-glucose + Maltose in the periplasm. Oligo-1, 6-Glucosidase (Strch2 ->Strch3), Extracellular, periplasmatic, no gene assigned.
- glycogen, structure 2 (glycogenin-1,6-{7[1,4-Glc], 4[1,4-Glc]}) + 8 H2O → 8 D-glucose + glycogen, structure 4 (glycogenin-1,6-{2[1,4-Glc], [1,4-Glc]}) in the periplasm. Alpha-Amylase, Extracellular (Glygn2 -> Glygn4), periplasmatic, no gene assigned.
- glycogen, structure 4 (glycogenin-1,6-{2[1,4-Glc], [1,4-Glc]}) + H2O → D-glucose + glycogen, structure 5 (glycogenin-2[1,4-Glc]) in the periplasm. Oligo-1, 6-Glucosidase (Glygn4 -> Glygn5), Extracellular, periplasmatic, no gene assigned.
- glycogen, structure 5 (glycogenin-2[1,4-Glc]) + H2O → Tyr-194 of apo-glycogenin protein (primer for glycogen synthesis) + Maltose in the periplasm. Glucoamylase, Extracellular (Glygn5 -> Malt), periplasmatic, no gene assigned.
- H2O + Sucrose 6-phosphate → D-Fructose + D-Glucose 6-phosphate in the cytoplasm. beta-fructofuranosidase (EC 3.2.1.26), encoded by g.26179.CDS.349.
- Glycogen + phosphate → D-Glucose 1-phosphate in the cytoplasm. glycogen phosphorylase, encoded by g.26179.CDS.592.
- 3-Phospho-D-glyceroyl phosphate + D-Glucose 1-phosphate ⇌ 3-Phospho-D-glycerate + Alpha-D-Glucose 1,6-bisphosphate in the cytoplasm. 3 phospho D glyceroyl phosphate alpha D glucose 1 phosphate 6 phosphotransferase, encoded by g.26179.CDS.2348.
- H2O + Maltose → 2 D-glucose in the cytoplasm. Alpha-Glucosidase (EC 3.2.1.20), encoded by g.26179.CDS.420.